Chondroitin sulfate/dermatan sulfate metabolism

Organism: Bos taurus
Source: Reactome R-BTA-1793185; GO: proteoglycan metabolic process (GO:0006029)

Inferred computationally, by protein orthology, from the curated human pathway; names of forms and residue numbers follow that pathway's proteins.

PMID: 12512856, 12213784, 17239764

Parent pathway: Glycosaminoglycan metabolism
Contains the pathways:
- CS/DS degradation
- CS-GAG biosynthesis
- DS-GAG biosynthesis

Participating genes (sub-pathways included) (37): A0A3Q1M362, ARSB, BCAN, BGN, CHPF, CHPF2, CHST11, CHST13, CHST14, CHST15, CHST3, CHST7, CHST9, CHSY1, CHSY3, CSGALNACT1, CSGALNACT2, CSPG4, CSPG5, DCN, DSE, DSEL, GLB1, GLB1L, GLB1L2, GLB1L3, GUSB, HEXA, HEXB, HYAL1, HYAL3, HYAL4, IDS, IDUA, NCAN, UST, VCAN